A KEGG organism pathway
Organism: Bartonella henselae Houston-1 (Prokaryotes > Bacteria > Alphaproteobacteria > Bartonella)
Derived from the reference map by orthology, which does not show that the pathway is active here.

[Reaction sequence 1]
1) Glycerone phosphate <=> D-Glyceraldehyde 3-phosphate. D-Glyceraldehyde 3-phosphate <=> Glycerone phosphate (R01015, EC 5.3.1.1). Catalysed by triosephosphate isomerase (TIM): tpiA (BH05680).
2) D-Glyceraldehyde 3-phosphate <=> 3-Phospho-D-glyceroyl phosphate. D-Glyceraldehyde 3-phosphate + Orthophosphate + NAD+ <=> 3-Phospho-D-glyceroyl phosphate + NADH + H+ (R01061, EC 1.2.1.12). Catalysed by glyceraldehyde 3-phosphate dehydrogenase (phosphorylating): gap (BH15080).
3) 3-Phospho-D-glyceroyl phosphate <=> 3-Phospho-D-glycerate. ATP + 3-Phospho-D-glycerate <=> ADP + 3-Phospho-D-glyceroyl phosphate (R01512, EC 2.7.2.3). Catalysed by phosphoglycerate kinase: pgk (BH15070).
4) 3-Phospho-D-glycerate <=> 2-Phospho-D-glycerate. 2-Phospho-D-glycerate <=> 3-Phospho-D-glycerate (R01518, EC 5.4.2.11). Catalysed by 2,3-bisphosphoglycerate-dependent phosphoglycerate mutase: gpmA (BH12450).
5) 2-Phospho-D-glycerate <=> Phosphoenolpyruvate. 2-Phospho-D-glycerate <=> Phosphoenolpyruvate + H2O (R00658, EC 4.2.1.11). Catalysed by enolase 1/2/3: eno (BH05720).
6) Phosphoenolpyruvate => Pyruvate. ATP + Pyruvate <=> ADP + Phosphoenolpyruvate (R00200, EC 2.7.1.40). Catalysed by pyruvate kinase: pykA (BH15120).

[Reaction sequence 2]
1) Pyruvate + Thiamin diphosphate => 2-(alpha-Hydroxyethyl)thiamine diphosphate. Pyruvate + Thiamin diphosphate <=> 2-(alpha-Hydroxyethyl)thiamine diphosphate + CO2 (R00014, EC 1.2.4.1). Catalysed by pyruvate dehydrogenase E1 component subunit alpha: pdhA (BH05750); pyruvate dehydrogenase E1 component subunit beta: pdhB (BH05760).
2) 2-(alpha-Hydroxyethyl)thiamine diphosphate + Enzyme N6-(lipoyl)lysine <=> [Dihydrolipoyllysine-residue acetyltransferase] S-acetyldihydrolipoyllysine + Thiamin diphosphate (R03270, EC 1.2.4.1). Catalysed by pyruvate dehydrogenase E1 component subunit alpha: pdhA; pyruvate dehydrogenase E1 component subunit beta: pdhB.
3) [Dihydrolipoyllysine-residue acetyltransferase] S-acetyldihydrolipoyllysine <=> Acetyl-CoA + Enzyme N6-(dihydrolipoyl)lysine. Acetyl-CoA + Enzyme N6-(dihydrolipoyl)lysine <=> CoA + [Dihydrolipoyllysine-residue acetyltransferase] S-acetyldihydrolipoyllysine (R02569, EC 2.3.1.12). Catalysed by pyruvate dehydrogenase E2 component (dihydrolipoyllysine-residue acetyltransferase): pdhC (BH05770).
  Alternative to steps 1-3: Pyruvate => Acetyl-CoA. Pyruvate + CoA + NAD+ <=> Acetyl-CoA + CO2 + NADH + H+ (R00209, EC 1.2.1.104). Catalysed by pyruvate dehydrogenase E1 component subunit alpha: pdhA; pyruvate dehydrogenase E1 component subunit beta: pdhB; dihydrolipoyl dehydrogenase: pdhD1 (BH05780), pdhD2 (BH16520); pyruvate dehydrogenase E2 component (dihydrolipoyllysine-residue acetyltransferase): pdhC.
4) Enzyme N6-(dihydrolipoyl)lysine <=> Enzyme N6-(lipoyl)lysine. Enzyme N6-(dihydrolipoyl)lysine + NAD+ <=> Enzyme N6-(lipoyl)lysine + NADH + H+ (R07618, EC 1.8.1.4). Catalysed by dihydrolipoyl dehydrogenase: pdhD1, pdhD2.

[Reaction sequence 3 (genes listed for only part of it)]
1) alpha-D-Glucose => alpha-D-Glucose 6-phosphate. Reaction R01786 or R02189 or R09085. No gene is listed for this step.
2) alpha-D-Glucose 6-phosphate <=> D-Fructose 6-phosphate (R13199, EC 5.3.1.9). Catalysed by glucose-6-phosphate isomerase: gpi (BH01370).
3) D-Fructose 6-phosphate => D-Fructose 1,6-bisphosphate. Reaction R00756 or R05805. No gene is listed for this step.
4) D-Fructose 1,6-bisphosphate <=> Glycerone phosphate + D-Glyceraldehyde 3-phosphate (R01068, EC 4.1.2.13). Catalysed by fructose-bisphosphate aldolase, class I: fbaB (BH15060).
5) Glycerone phosphate <=> D-Glyceraldehyde 3-phosphate. Reaction R01015 (tpiA), as in step 1 of reaction sequence 1.
6) D-Glyceraldehyde 3-phosphate <=> 3-Phospho-D-glyceroyl phosphate. Reaction R01061 (gap), as in step 2 of reaction sequence 1.
7) 3-Phospho-D-glyceroyl phosphate <=> 3-Phospho-D-glycerate. Reaction R01512 (pgk), as in step 3 of reaction sequence 1.
8) 3-Phospho-D-glycerate <=> 2-Phospho-D-glycerate. Reaction R01518 (gpmA), as in step 4 of reaction sequence 1.
9) 2-Phospho-D-glycerate <=> Phosphoenolpyruvate. Reaction R00658 (eno), as in step 5 of reaction sequence 1.
10) Phosphoenolpyruvate => Pyruvate. Reaction R00200 (pykA), as in step 6 of reaction sequence 1.

[Further reactions]
  D-Fructose 1,6-bisphosphate => D-Fructose 6-phosphate. D-Fructose 1,6-bisphosphate + H2O <=> D-Fructose 6-phosphate + Orthophosphate (R00762, EC 3.1.3.11). Catalysed by fructose-1,6-bisphosphatase II / sedoheptulose-1,7-bisphosphatase: glpX (BH10020).
  alpha-D-Glucose 6-phosphate <=> beta-D-Glucose 6-phosphate (R02739, EC 5.3.1.9). Catalysed by glucose-6-phosphate isomerase: gpi.
  alpha-D-Glucose 6-phosphate <=> beta-D-Fructose 6-phosphate (R02740, EC 5.3.1.9). Catalysed by glucose-6-phosphate isomerase: gpi.
  Pyruvate <=> Phosphoenolpyruvate. ATP + Pyruvate + Orthophosphate <=> AMP + Phosphoenolpyruvate + Diphosphate (R00206, EC 2.7.9.1). Catalysed by pyruvate, orthophosphate dikinase: ppdK (BH04570).
  Acetate => Acetyl-CoA. ATP + Acetate + CoA <=> AMP + Diphosphate + Acetyl-CoA (R00235, EC 6.2.1.1). Catalysed by acetyl-CoA synthetase: acs (BH15410).
  Acetaldehyde <=> Acetate. Acetaldehyde + NAD+ + H2O <=> Acetate + NADH + H+ (R00710, EC 1.2.1.3). Catalysed by aldehyde dehydrogenase (NAD+): aldA (BH03830).
  D-Glucose 1-phosphate <=> alpha-D-Glucose 6-phosphate (R00959, EC 5.4.2.2). Catalysed by phosphoglucomutase: pgm (BH13570).

The pathway described above: Glycolysis / Gluconeogenesis - Bartonella henselae Houston-1
KEGG pathway bhe00010
Class: Metabolism > Carbohydrate metabolism

[Modules complete in this genome]
  Glycolysis, core module involving three-carbon compounds (M00002)
  Pyruvate oxidation, pyruvate => acetyl-CoA (M00307)
